Organism: Zea mays Ky21
Source: MaizeGDB_E2P2_Ky21 E2P2 pathway table (computationally predicted pathway/genome database)

Reaction steps:
1. H+ + L-serine + palmitoyl-CoA => CO2 + 3-dehydrosphinganine + coenzyme A (EC 2.3.1.50)
   enzyme: serine C-palmitoyltransferase, encoded by Zm00031ab011260, Zm00031ab062640, Zm00031ab080450, Zm00031ab088690, Zm00031ab092940, Zm00031ab093540, Zm00031ab110510, Zm00031ab110520, Zm00031ab116980, Zm00031ab173960, Zm00031ab173970, Zm00031ab173980, Zm00031ab175710, Zm00031ab176830, Zm00031ab176850, Zm00031ab209260, Zm00031ab224000, Zm00031ab245420, Zm00031ab291060, Zm00031ab318970, Zm00031ab324870, Zm00031ab352520, Zm00031ab378390, Zm00031ab400170, Zm00031ab408870, Zm00031ab414390, Zm00031ab438040, Zm00031ab451710
2. 3-dehydrosphinganine + NADPH + H+ => sphinganine + NADP+ (EC 1.1.1.102)
   enzyme: 3-dehydrosphinganine reductase, encoded by Zm00031ab195490, Zm00031ab262570
3. sphinganine + an acyl-CoA => a dihydroceramide + coenzyme A + H+ (EC 2.3.1.24)
   no enzyme is linked to this step in the database
4. a dihydroceramide + a sterol 3-glucoside => a β-D-glucosyl-N-acylsphinganine + a sterol (EC 2.4.1)
   no enzyme is linked to this step in the database
5. UDP-α-D-glucose + a dihydroceramide => a β-D-glucosyl-N-acylsphinganine + UDP + H+ (EC 2.4.1.80)
   enzyme: ceramide glucosyltransferase, encoded by Zm00031ab371250, Zm00031ab379840
   follows step 3
6. a β-D-glucosyl-N-acylsphinganine + dioxygen + 2 ferrocytochrome b5 + 2 H+ => a β-D-glucosyl-N-acylsphingosine + 2 ferricytochrome b5 + 2 H2O (EC 1.14.19.17)
   enzyme: sphingolipid 4-desaturase, encoded by Zm00031ab078620, Zm00031ab181770
   follows step 4
7. a dihydroceramide + dioxygen + 2 ferrocytochrome b5 + 2 H+ => a (C18)-phytoceramide + H2O + 2 ferricytochrome b5 (EC 1.14.18.5)
   no enzyme is linked to this step in the database
   follows step 3
8. a (C18)-phytoceramide + dioxygen + 2 ferrocytochrome b5 + 2 H+ => an (8E)-4-hydroxysphing-8-enine ceramide + 2 ferricytochrome b5 + 2 H2O (EC 1.14.19.29)
   enzyme: sphingolipid 8-(E/Z)-desaturase, encoded by Zm00031ab322900
9. a dihydroceramide + ATP => a dihydroceramide 1-phosphate + ADP + H+ (EC 2.7.1.138)
   enzyme: ceramide kinase, encoded by Zm00031ab193610
   follows step 3
10. a dihydroceramide + dioxygen + 2 ferrocytochrome b5 + 2 H+ => a (2'R)-2'-hydroxydihydroceramide + 2 ferricytochrome b5 + H2O (EC 1.14.18.7)
   enzyme: dihydroceramide fatty acyl 2-hydroxylase, encoded by Zm00031ab034030, Zm00031ab062160
   follows step 3
11. a 1-phosphatidyl-1D-myo-inositol + a dihydroceramide => an inositol phosphodihydroceramide + a 1,2-diacyl-sn-glycerol (EC 2.7.1)
   no enzyme is linked to this step in the database
   follows step 3
12. sphinganine + ATP => H+ + sphinganine 1-phosphate + ADP (EC 2.7.1.91)
   enzyme: sphingosine kinase, encoded by Zm00031ab002060, Zm00031ab045310, Zm00031ab111010, Zm00031ab179300, Zm00031ab249770, Zm00031ab337670, Zm00031ab338940, Zm00031ab445380
   follows step 2
13. sphinganine + dioxygen + 2 ferrocytochrome b5 + 2 H+ => phytosphingosine + H2O + 2 ferricytochrome b5 (EC 1.14.18.5)
   enzyme: sphingolipid C4-monooxygenase, encoded by Zm00031ab044960, Zm00031ab051350, Zm00031ab113730, Zm00031ab163730, Zm00031ab176350, Zm00031ab195790, Zm00031ab195810, Zm00031ab199070, Zm00031ab202280, Zm00031ab209710, Zm00031ab265240, Zm00031ab265890, Zm00031ab290480, Zm00031ab303420, Zm00031ab373890, Zm00031ab386920, Zm00031ab391040
   follows step 2

Genes (63): Zm00031ab011260, Zm00031ab062640, Zm00031ab080450, Zm00031ab088690, Zm00031ab092940, Zm00031ab093540, Zm00031ab110510, Zm00031ab110520, Zm00031ab116980, Zm00031ab173960, Zm00031ab173970, Zm00031ab173980, Zm00031ab175710, Zm00031ab176830, Zm00031ab176850, Zm00031ab209260, Zm00031ab224000, Zm00031ab245420, Zm00031ab291060, Zm00031ab318970, Zm00031ab324870, Zm00031ab352520, Zm00031ab378390, Zm00031ab400170, Zm00031ab408870, Zm00031ab414390, Zm00031ab438040, Zm00031ab451710, Zm00031ab195490, Zm00031ab262570, Zm00031ab371250, Zm00031ab379840, Zm00031ab078620, Zm00031ab181770, Zm00031ab322900, Zm00031ab193610, Zm00031ab034030, Zm00031ab062160, Zm00031ab002060, Zm00031ab045310, Zm00031ab111010, Zm00031ab179300, Zm00031ab249770, Zm00031ab337670, Zm00031ab338940, Zm00031ab445380, Zm00031ab044960, Zm00031ab051350, Zm00031ab113730, Zm00031ab163730, Zm00031ab176350, Zm00031ab195790, Zm00031ab195810, Zm00031ab199070, Zm00031ab202280, Zm00031ab209710, Zm00031ab265240, Zm00031ab265890, Zm00031ab290480, Zm00031ab303420, Zm00031ab373890, Zm00031ab386920, Zm00031ab391040

This is the pathway sphingolipid biosynthesis (plants)

Identifier: PWY-5129
Synonyms: ceramide biosynthesis (plants)
Pathway class: Sphingolipid Biosynthesis
Evidence in the reference record: computational

Summary (from the reference record of this pathway):
General Background Sphingolipids are ubiquitous components of eukaryotic cells. They are composed of a long-chain base (amino alcohol), an amide linked fatty acyl chain, and a polar head. The predominant long-chain bases in plants are C18 amino alcohols, with sphinganine, 4-hydroxysphinganine, and 4-hydroxy-8-sphingenine being the prevalent long-chain bases. Whilst, the prevalent long-chain bases of many mammalian sphingolipids, sphingosine (4-sphingenine), is found only in trace amounts in plants. The predominant fatty acyl chains in plants are alpha-hydroxy fatty acids, with saturated C22 to C26 hydroxy fatty acyl chains, especially 2-hydroxylignoceric acid, are the most common ones. Ceramide (without a polar head group), glucosylceramide, and derivatives of inositolphosphorylceramide are the predominant plant sphingolipids. Sphingomyelin, which has phosphocholine as the polar head group and is the major phosphosphingolipid in animals, has not been detected in plants. On the other hand, yeast contains exclusively inositolphosphorylceramides. Species- and tissue-specific diversity of the long-chain base and fatty acyl chain exists in plant glucosylceramides. In general, seed glucosylceramides are enriched with dihydroxy long-chain bases and C16 to C20 saturated hydroxy fatty acids. In contrast, leaves are enriched with trihydroxy long-chain bases and very long-chain (C20 to C26) saturated and monoenoic hydroxy fatty acids. Monoenoic hydroxyl fatty acids are predominantly found in glucosylceramides from cold hardy crops and Arabidopsis. It is estimated that sphingolipids account for up to 10% of total lipids in plants. Glucosylceramide is the major sphingolipid. It is a significant lipid component of the plant cell plasma and tonoplast. While our knowledge of sphingolipid functions are mainly learned from studies in mammals and yeast, plant sphingolipids are thought to serve as membrane structural components and signal molecules. About This Pathway Two mechanisms were shown for ceramide formation via condensation of a fatty acyl group with the amino group of a long chain base. One utilizes acyl-CoAs and is catalyzed by sphinganine N-acyltransferase, the other uses free fatty acids by ceramide synthase. The sphinganine N-acyltransferase route is most likely the major route in plants. The relative activity of sphinganine N-acyltransferase using acyl-CoA of varying chain length from 16 to 24 carbons parallel the distribution of fatty acyl chains in glucosylceramides from different plant sources. It suggests that sphinganine N-acyltransferase plays a key role in determining the respective acyl chain composition of naturally occurring plant glucosylceramides. Although hydroxylation of the long chain base can occur with free sphinganine, hydroxylation and desaturation of long chain bases, as well as alpha-hydroxylation of fatty acyl chains, occur primarily after the formation of ceramides.
